L-isoleucine biosynthesis in Eubacterium maltosivorans

Class: Amino-acid biosynthesis. Proteins placed by automatic annotation (unreviewed entries).

Sub-pathway: 2-oxobutanoate from pyruvate
Step 1 of 3: (R)-citramalate synthase (EC 2.3.3.21). Genes: CPZ25_006040 (A0A4V1GLT5)
  pyruvate + acetyl-CoA + H2O = (3R)-citramalate + CoA + H(+) [RHEA:19045]

Sub-pathway: L-isoleucine from 2-oxobutanoate
Step 1 of 4: acetolactate synthase (EC 2.2.1.6). Genes: CPZ25_006610 (A0A4P9C6H8), ilvB (CPZ25_003035, A0A4P9C6L8), ilvB (CPZ25_006015, A0A4P9C821), ilvB (CPZ25_006615, A0A4P9CD69)
  2 pyruvate + H(+) = (2S)-2-acetolactate + CO2 [RHEA:25249]
Step 2 of 4: ketol-acid reductoisomerase (NADP(+)) (EC 1.1.1.86); ketol-acid reductoisomerase [NAD(P)(+)] (EC 1.1.1.383). Genes: ilvC (CPZ25_006045, A0A4P9C686)
  (2R)-2,3-dihydroxy-3-methylbutanoate + NADP(+) = (2S)-2-acetolactate + NADPH + H(+) [RHEA:22068]
  (2R,3R)-2,3-dihydroxy-3-methylpentanoate + NADP(+) = (S)-2-ethyl-2-hydroxy-3-oxobutanoate + NADPH + H(+) [RHEA:13493]
Step 3 of 4: dihydroxy-acid dehydratase (EC 4.2.1.9). Genes: ilvD (CPZ25_006020, A0A4P9C8D8)
  (2R)-2,3-dihydroxy-3-methylbutanoate = 3-methyl-2-oxobutanoate + H2O [RHEA:24809]
  (2R,3R)-2,3-dihydroxy-3-methylpentanoate = (S)-3-methyl-2-oxopentanoate + H2O [RHEA:27694]
Step 4 of 4: branched-chain-amino-acid transaminase (EC 2.6.1.42). Genes: CPZ25_012335 (A0A4P9C935)
  L-valine + 2-oxoglutarate = 3-methyl-2-oxobutanoate + L-glutamate [RHEA:24813]
  L-leucine + 2-oxoglutarate = 4-methyl-2-oxopentanoate + L-glutamate [RHEA:18321]
  L-isoleucine + 2-oxoglutarate = (S)-3-methyl-2-oxopentanoate + L-glutamate [RHEA:24801]
